One subsystem of EMBL GEMs Spiroplasma cantharicola CC 1, a genome-scale metabolic model of Spiroplasma cantharicola CC 1: 12 reactions.
The model file names no subsystems; reactions are grouped by the subsystem or pathway that their identifiers have in BiGG, VMH, KEGG or MetaCyc, so a group may be only a fragment of its pathway.

1. Acetyl-CoA acyltransferase (hexadecanoyl-CoA), (r)
   3-Oxooctadecanoyl-CoA + Coenzyme A <-> Acetyl-CoA + Palmitoyl-CoA (n-C16:0CoA)  (cytosol)

2. Acetyl-CoA C-acyltransferase (tetradecanoyl-CoA) (r), EC 2.3.1.9
   Acetyl-CoA + Tetradecanoyl-CoA (n-C14:0CoA) <-> 3-Oxohexadecanoyl-CoA + Coenzyme A  (cytosol)

3. 3-hydroxyacyl-CoA dehydrogenase (3-oxohexadecanoyl-CoA), EC 1.1.1.35
   3-Oxohexadecanoyl-CoA + H+ + Nicotinamide adenine dinucleotide - reduced <-> (S)-3-Hydroxyhexadecanoyl-CoA + Nicotinamide adenine dinucleotide  (cytosol)

4. 3-hydroxyacyl-CoA dehydratase (3-hydroxyhexadecanoyl-CoA), EC 4.2.1.74
   (S)-3-Hydroxyhexadecanoyl-CoA <-> H2O + Trans-Hexadec-2-enoyl-CoA  (cytosol)

5. 3-cis-2-trans-enoyl-CoA isomerase, EC 5.3.3.8
   Hexadecenoyl-CoA (n-C16:1CoA) <-> Trans-Hexadec-2-enoyl-CoA  (cytosol)

6. Acetyl-CoA carboxylase, EC 6.4.1.2
   Acetyl-CoA + ATP + Bicarbonate -> ADP + H+ + Malonyl-CoA + Phosphate  (cytosol)

7. Malonyl-CoA-ACP transacylase, EC 2.3.1.86
   Acyl carrier protein + Malonyl-CoA <-> Coenzyme A + Malonyl-[acyl-carrier protein]  (cytosol)

8. Fatty acid biosynthesis (n-C14:0)
   Acetoacetyl-ACP + 17 H+ + 5 Malonyl-[acyl-carrier protein] + 12 Nicotinamide adenine dinucleotide phosphate - reduced -> 5 Acyl carrier protein + 5 CO2 + 6 H2O + Myristoyl-ACP (n-C14:0ACP) + 12 Nicotinamide adenine dinucleotide phosphate  (cytosol)

9. Beta-ketoacyl-ACP synthase (2), EC 2.3.1.180
   Acetyl-CoA + H+ + Malonyl-[acyl-carrier protein] -> Acetoacetyl-ACP + CO2 + Coenzyme A  (cytosol)

10. 3-cis-2-trans-enoyl-CoA isomerase, EC 5.3.3.8
   Octadecenoyl-CoA (n-C18:1CoA) <-> Trans-Octadec-2-enoyl-CoA  (cytosol)

11. 3-hydroxyacyl-CoA dehydratase (3-hydroxyoctadecanoyl-CoA), EC 4.2.1.134
   (S)-3-Hydroxyoctadecanoyl-CoA <-> H2O + Trans-Octadec-2-enoyl-CoA  (cytosol)

12. 3-hydroxyacyl-CoA dehydrogenase (3-oxooctadecanoyl-CoA), peroxisomal, EC 1.1.1.35
   3-Oxooctadecanoyl-CoA + H+ + Nicotinamide adenine dinucleotide - reduced <-> (S)-3-Hydroxyoctadecanoyl-CoA + Nicotinamide adenine dinucleotide  (cytosol)

Subsystem: Membrane Lipid Metabolism